MapMan bin: External stimuli response > salinity > SOS (Salt Overly Sensitive) signalling pathway > SOS3-SOS2 signalling > protein kinase (SOS2)
Species: Vaccinium macrocarpon
Database: MapMan bin assignment (PLAZA 5.0)
Identifier: 26.6.1.1.2
Parent bin: External stimuli response > salinity > SOS (Salt Overly Sensitive) signalling pathway > SOS3-SOS2 signalling

Genes assigned to this bin (1):
- vmacro20570
